Pathway: Propanoate metabolism - Aerococcus mictus
KEGG pathway amit00640
Organism: Aerococcus mictus (Prokaryotes > Bacteria > Bacilli > Aerococcus)
Projected from a reference pathway through KEGG orthologs, so not all of it need apply to this organism.
Class: Metabolism > Carbohydrate metabolism

## Reactions
- Propanoyl phosphate <=> Propanoyl-CoA. Propanoyl-CoA + Orthophosphate <=> Propanoyl phosphate + CoA (R00921, EC 2.3.1.8). Catalysed by phosphate acetyltransferase: pta (DBT49_0006925).
- Thiamin diphosphate + 2-Oxobutanoate => 2-(alpha-Hydroxypropyl)thiamine diphosphate. 2-Oxobutanoate + Thiamin diphosphate <=> 2-(alpha-Hydroxypropyl)thiamine diphosphate + CO2 (R10996, EC 1.2.4.4). Catalysed by 2-oxoisovalerate dehydrogenase E1 component subunit alpha: DBT49_0009700; 2-oxoisovalerate dehydrogenase E1 component subunit beta: DBT49_0009705.
- 2-(alpha-Hydroxypropyl)thiamine diphosphate + Enzyme N6-(lipoyl)lysine <=> Enzyme N6-(S-propyldihydrolipoyl)lysine + Thiamin diphosphate (R10997, EC 1.2.4.4). Catalysed by 2-oxoisovalerate dehydrogenase E1 component subunit alpha: DBT49_0009700; 2-oxoisovalerate dehydrogenase E1 component subunit beta: DBT49_0009705.
- Enzyme N6-(S-propyldihydrolipoyl)lysine => Enzyme N6-(dihydrolipoyl)lysine + Propanoyl-CoA. Propanoyl-CoA + Enzyme N6-(dihydrolipoyl)lysine <=> CoA + Enzyme N6-(S-propyldihydrolipoyl)lysine (R10998, EC 2.3.1.168). Catalysed by 2-oxoisovalerate dehydrogenase E2 component (dihydrolipoyl transacylase): DBT49_0009710.
- Enzyme N6-(dihydrolipoyl)lysine => Enzyme N6-(lipoyl)lysine. Enzyme N6-(dihydrolipoyl)lysine + NAD+ <=> Enzyme N6-(lipoyl)lysine + NADH + H+ (R07618, EC 1.8.1.4). Catalysed by dihydrolipoyl dehydrogenase: lpdA (DBT49_0002560), DBT49_0002925, lpdA (DBT49_0009695).
- Propanoate <=> Propanoyl-CoA. Acetyl-CoA + Propanoate <=> Acetate + Propanoyl-CoA (R00928, EC 2.8.3.1). Catalysed by propionate CoA-transferase: DBT49_0004855.
- Propanoate <=> Propanoyl phosphate. ATP + Propanoate <=> ADP + Propanoyl phosphate (R01353, EC 2.7.2.1). Catalysed by acetate kinase: DBT49_0005760.
- Propenoyl-CoA => Propanoyl-CoA. Propanoyl-CoA + NADP+ <=> Propenoyl-CoA + NADPH + H+ (R00919, EC 1.3.1.-). Catalysed by acrylyl-CoA reductase (NADPH): DBT49_0007465.
- Acetyl-CoA => Malonyl-CoA. ATP + Acetyl-CoA + HCO3- <=> ADP + Orthophosphate + Malonyl-CoA (R00742, EC 6.4.1.2). Catalysed by acetyl-CoA carboxylase, biotin carboxylase subunit: accC (DBT49_0005615); acetyl-CoA carboxylase carboxyl transferase subunit alpha: accA (DBT49_0005605); acetyl-CoA carboxylase carboxyl transferase subunit beta: accD (DBT49_0005610); acetyl-CoA carboxylase biotin carboxyl carrier protein: accB (DBT49_0005625).
- 2-Hydroxybutanoic acid <=> 2-Oxobutanoate. 2-Hydroxybutanoic acid + NAD+ <=> 2-Oxobutanoate + NADH + H+ (R01000, EC 1.1.1.27). Catalysed by L-lactate dehydrogenase: DBT49_0005765, DBT49_0007470.
- Glycerone phosphate => Methylglyoxal. Glycerone phosphate <=> Methylglyoxal + Orthophosphate (R01016, EC 4.2.3.3). Catalysed by methylglyoxal synthase: mgsA (DBT49_0006370).
- Propane-1,2-diol <=> (S)-Lactaldehyde. Propane-1,2-diol + NAD+ <=> (S)-Lactaldehyde + NADH + H+ (R02257, EC 1.1.1.77). Catalysed by lactaldehyde reductase: fucO (DBT49_0000180).
- (S)-Lactate <=> Lactoyl-CoA. Lactoyl-CoA + Propanoate <=> (S)-Lactate + Propanoyl-CoA (R01449, EC 2.8.3.1). Catalysed by propionate CoA-transferase: DBT49_0004855.

## Compounds on the reference map, across all species
Acetyl-CoA; Oxaloacetate; Succinate; Thiamin diphosphate; Malonyl-CoA; Succinyl-CoA; beta-Alanine; Propanoyl-CoA; 2-Oxobutanoate; Glycerone phosphate; Propanoate; (S)-Lactate; 3-Oxopropanoate; (S)-Lactaldehyde; Propanal; Acrylic acid; Methylglyoxal; Propane-1,2-diol; (S)-Methylmalonyl-CoA; Propynoate; Lactoyl-CoA; Propenoyl-CoA; 3-Hydroxypropanoate; (R)-Methylmalonyl-CoA; Methylmalonate; 2-Methylcitrate; beta-Alanyl-CoA; Propanoyl phosphate; (Z)-But-2-ene-1,2,3-tricarboxylate; (2S,3R)-3-Hydroxybutane-1,2,3-tricarboxylate; Hydroxyacetone; 3-Hydroxypropionyl-CoA; Propane-1-ol; Propionyladenylate; 2-Hydroxybutanoic acid; 3-Oxopropionyl-CoA; (S)-Methylmalonate semialdehyde; Enzyme N6-(lipoyl)lysine; Enzyme N6-(dihydrolipoyl)lysine; 2-(alpha-Hydroxypropyl)thiamine diphosphate; Enzyme N6-(S-propyldihydrolipoyl)lysine; 2-Methyl-trans-aconitate

## Related pathways
- Glycolysis / Gluconeogenesis; Citrate cycle (TCA cycle); Glycine, serine and threonine metabolism; Cysteine and methionine metabolism; Valine, leucine and isoleucine degradation; Pyruvate metabolism; Pantothenate and CoA biosynthesis
